Lipid IV(A) biosynthesis in Pedobacter roseus

Class: Glycolipid biosynthesis. Proteins placed by automatic annotation (unreviewed entries).

Sub-pathway: lipid IV(A) from (3R)-3-hydroxytetradecanoyl-[acyl-carrier-protein] and UDP-N-acetyl-alpha-D-glucosamine
Step 6 of 6: tetraacyldisaccharide 4'-kinase (EC 2.7.1.130). Genes: lpxK (H9L23_17820, A0A7G9QC93)
  a lipid A disaccharide + ATP = a lipid IVA + ADP + H(+) [RHEA:67840]
